Molybdopterin biosynthesis in Streptomyces antnestii

Class: Cofactor biosynthesis. Proteins placed by automatic annotation (unreviewed entries).

Member: molybdopterin molybdotransferase (EC 2.10.1.1). Genes: EOT10_34115 (A0A3S2V9Z5), EOT10_24990 (A0A3S2WFU4), EOT10_09185 (A0A437PYM6)
  adenylyl-molybdopterin + molybdate = Mo-molybdopterin + AMP + H(+) [RHEA:35047]
Member: GTP 3',8-cyclase (EC 4.1.99.22). Genes: moaA (EOT10_23770, A0A437PI87)
  GTP + AH2 + S-adenosyl-L-methionine = (8S)-3',8-cyclo-7,8-dihydroguanosine 5'-triphosphate + 5'-deoxyadenosine + L-methionine + A + H(+) [RHEA:49576]
Member: cyclic pyranopterin monophosphate synthase (EC 4.6.1.17). Genes: moaC (EOT10_24985, A0A3S2YWY3)
  (8S)-3',8-cyclo-7,8-dihydroguanosine 5'-triphosphate = cyclic pyranopterin phosphate + diphosphate [RHEA:49580]
Other members. Genes: EOT10_24980 (A0A3S2VEN4)
